Tetrahydrobiopterin biosynthesis in Nippostrongylus brasiliensis

Class: Cofactor biosynthesis. Proteins placed by automatic annotation (unreviewed entries).

Other members. Genes: NBR_LOCUS10648 (A0A0N4Y452)
